Il24
Organism: Mus musculus (translated from human by orthology)
Evidence: text mining, prediction, high-throughput screens or automatic expansion of pathway diagrams; not curated as such by hand
Identifier: A0A0R4J1N5

Text-mined or predicted regulation:
1. Peg3 (Paternally-expressed gene 3 protein) induces transcription of Il24 [ExTRI; PMID 17545625, 18323853]
2. Cebpg (CCAAT/enhancer-binding protein gamma) induces transcription of Il24 [ExTRI; PMID 10942517]
3. Esr1 (Estrogen receptor) regulates transcription of Il24 [HTRIdb, PAZAR, DoRothEA confidence D; PMID 18414489]
4. Sp1 induces transcription of Il24 [ExTRI; PMID 20383178]
5. Transcription factors without a cited paper, each regulates transcription of Il24: Egr1, Foxa1, Mitf, Stat1, Tfap2c [PAZAR, DoRothEA confidence D]; Ep300, Jund [ENCODE-proximal]; Prdm1 [ARACNe-GTEx, ReMap, DoRothEA confidence C]